Cofactor and Prosthetic Group Biosynthesis in Lactobacillus oryzae JCM 18671 SG293
Subsystem of EMBL GEMs Lactobacillus oryzae JCM 18671 SG293, a genome-scale metabolic model of Lactobacillus oryzae JCM 18671 SG293. It holds 52 reactions and 36 genes.
The model file names no subsystems; reactions are grouped by the subsystem or pathway that their identifiers have in BiGG, VMH, KEGG or MetaCyc, so a group may be only a fragment of its pathway.

- Apoprotein + CoA => Acyl carrier protein + H+ + Adenosine 3',5'-bisphosphate in the cytosol. Acyl-carrier protein synthase (EC 2.7.8.7), encoded by WP_034526532.1.
- 4-amino-4-deoxychorismate => 4-Aminobenzoate + H+ + Pyruvate in the cytosol. 4-aminobenzoate synthase (EC 4.1.3.38), encoded by WP_034525652.1.
- ATP + Dihydropteroate + L-Glutamate => ADP + 7,8-Dihydrofolate + H+ + Phosphate in the cytosol. Dihydrofolate synthase (EC 6.3.2.17), encoded by WP_034527802.1.
- 7,8-Dihydrofolate + H+ + NADPH <=> NADP+ + 5,6,7,8-Tetrahydrofolate in the cytosol. Dihydrofolate reductase (EC 1.5.1.3), encoded by WP_034526680.1.
- Oxidized glutathione + H+ + NADPH <=> 2 Reduced glutathione + NADP+ in the cytosol. Glutathione oxidoreductase (EC 1.8.1.7), encoded by WP_034526629.1 or WP_034528179.1.
- GTP + H2O => 2-Amino-4-hydroxy-6-(erythro-1,2,3-trihydroxypropyl)dihydropteridine triphosphate + Formate + H+ in the cytosol. GTP cyclohydrolase I (EC 3.5.4.16), no gene assigned.
- 2-Amino-4-hydroxy-6-(erythro-1,2,3-trihydroxypropyl)dihydropteridine triphosphate + H2O => Dihydroneopterin monophosphate + H+ + Diphosphate in the cytosol. Dihydroneopterin triphosphate pyrophosphatase (EC 3.6.1.67), encoded by WP_034526704.1.
- Dihydroneopterin monophosphate + H2O => Dihydroneopterin + Phosphate in the cytosol. Dihydroneopterin monophosphate dephosphorylase (EC 3.6.1.-), encoded by WP_034526704.1.
- ATP + GTP => AMP + Guanosine 3'-diphosphate 5'-triphosphate + H+ in the cytosol. GTP diphosphokinase (EC 2.7.6.5), encoded by WP_034526130.1 or WP_034526784.1.
- Guanosine 3'-diphosphate 5'-triphosphate + H2O => GTP + Diphosphate in the cytosol. Guanosine 3'-diphosphate 5'-triphosphate 3'-diphosphatase (EC 3.1.7.2), no gene assigned.
- 4-Methyl-5-(2-hydroxyethyl)-thiazole + ATP => 4-Methyl-5-(2-phosphoethyl)-thiazole + ADP + H+ in the cytosol. Hydroxyethylthiazole kinase (EC 2.7.1.50), encoded by WP_034526809.1.
- 2-Methyl-4-amino-5-hydroxymethylpyrimidine diphosphate + 4-Methyl-5-(2-phosphoethyl)-thiazole + H+ => Diphosphate + Thiamin monophosphate in the cytosol. Thiamine-phosphate diphosphorylase (EC 2.5.1.3), encoded by WP_034526807.1.
- ATP + Thiamin monophosphate => ADP + Thiamine diphosphate in the cytosol. Thiamine-phosphate kinase (EC 2.7.4.16), encoded by WP_034527807.1.
- 4-Amino-5-hydroxymethyl-2-methylpyrimidine + ATP => 4-Amino-2-methyl-5-phosphomethylpyrimidine + ADP + H+ in the cytosol. Hydroxymethylpyrimidine kinase (ATP) (EC 2.7.1.49), encoded by WP_034528719.1.
- 4-Amino-2-methyl-5-phosphomethylpyrimidine + ATP => 2-Methyl-4-amino-5-hydroxymethylpyrimidine diphosphate + ADP in the cytosol. Phosphomethylpyrimidine kinase (EC 2.7.4.7), encoded by WP_034528719.1.
- 2-Methyl-4-amino-5-hydroxymethylpyrimidine diphosphate + H2O => 4-Amino-2-methyl-5-phosphomethylpyrimidine + H+ + Phosphate in the cytosol. 2-Methyl-4-amino-5-hydroxymethylpyrimidine diphosphatase, encoded by WP_034526565.1.
- Isopentenyl diphosphate <=> Dimethylallyl diphosphate in the cytosol. Isopentenyl-diphosphate D-isomerase (EC 5.3.3.2), encoded by WP_034527720.1.
- Dimethylallyl diphosphate + Isopentenyl diphosphate => Geranyl diphosphate + Diphosphate in the cytosol. Dimethylallyltranstransferase (EC 2.5.1.1), encoded by WP_051907109.1.
- Geranyl diphosphate + Isopentenyl diphosphate => Farnesyl diphosphate + Diphosphate in the cytosol. Geranyltranstransferase (EC 2.5.1.10), encoded by WP_051907109.1.
- Farnesyl diphosphate + 5 Isopentenyl diphosphate => All-trans-Octaprenyl diphosphate + 5 Diphosphate in the cytosol. Octaprenyl pyrophosphate synthase (EC 2.5.1.90), no gene assigned.
- 1,4-Dihydroxy-2-naphthoate + All-trans-Octaprenyl diphosphate => 2-Demethylmenaquinone 8 + CO2 + H+ + Diphosphate in the cytosol. 1,4-dihydroxy-2-naphthoate octaprenyltransferase, no gene assigned.
- 2-Demethylmenaquinone 8 + S-Adenosyl-L-methionine => S-Adenosyl-L-homocysteine + H+ + Menaquinone 8 in the cytosol. S-adenosylmethione:2-demethylmenaquinone methyltransferase, encoded by WP_034525803.1.
- 3-Methyl-2-oxobutanoate + H2O + 5,10-Methylenetetrahydrofolate => 2-Dehydropantoate + 5,6,7,8-Tetrahydrofolate in the cytosol. 3-methyl-2-oxobutanoate hydroxymethyltransferase (EC 2.1.2.11), no gene assigned.
- 2-Dehydropantoate + H+ + NADPH => NADP+ + (R)-Pantoate in the cytosol. 2-dehydropantoate 2-reductase (EC 1.1.1.169), encoded by WP_034528544.1.
- Beta-Alanine + ATP + (R)-Pantoate => AMP + H+ + (R)-Pantothenate + Diphosphate in the cytosol. Pantothenate synthase (EC 6.3.2.1), no gene assigned.
- ATP + (R)-Pantothenate => D-4'-Phosphopantothenate + ADP + H+ in the cytosol. Pantothenate kinase (EC 2.7.1.33), encoded by WP_034527260.1.
- D-4'-Phosphopantothenate + CTP + L-Cysteine => N-((R)-4-Phosphopantothenoyl)-L-cysteine + CMP + H+ + Diphosphate in the cytosol. Phosphopantothenate-cysteine ligase (EC 6.3.2.5), encoded by WP_034525569.1.
- N-((R)-4-Phosphopantothenoyl)-L-cysteine + H+ => CO2 + Pantetheine 4'-phosphate in the cytosol. Phosphopantothenoylcysteine decarboxylase (EC 4.1.1.36), encoded by WP_034525569.1.
- ATP + H+ + Pantetheine 4'-phosphate => Dephospho-CoA + Diphosphate in the cytosol. Pantetheine-phosphate adenylyltransferase (EC 2.7.7.3), encoded by WP_034526274.1.
- ATP + Dephospho-CoA => ADP + CoA + H+ in the cytosol. Dephospho-CoA kinase (EC 2.7.1.24), encoded by WP_034525705.1.
- H2O + NAD+ => AMP + 2 H+ + NMN in the cytosol. NAD diphosphatase (EC 3.6.1.9), encoded by WP_034528699.1 or WP_034528968.1.
- ATP + H+ + NMN => NAD+ + Diphosphate in the cytosol. Nicotinamide-nucleotide adenylyltransferase (EC 2.7.7.18), encoded by WP_034525682.1.
- ATP + NAD+ => ADP + H+ + NADP+ in the cytosol. NAD kinase (EC 2.7.1.23), encoded by WP_034526133.1.
- H2O + NADP+ => NAD+ + Phosphate in the cytosol. NADP phosphatase (EC 3.1.3.-), no gene assigned.
- ATP + Deamino-NAD+ + Ammonium => AMP + H+ + NAD+ + Diphosphate in the cytosol. NAD synthase (nh3) (EC 6.3.1.5), encoded by WP_034528344.1.
- H2O + Nicotinamide => Nicotinate + Ammonium in the cytosol. Nicotinamidase (EC 3.5.1.19), encoded by WP_034529454.1.
- O-Succinylbenzoyl-CoA => CoA + 1,4-Dihydroxy-2-naphthoate in the cytosol. Naphthoate synthase (EC 4.1.3.36), no gene assigned.
- ATP + Riboflavin => ADP + FMN + H+ in the cytosol. Riboflavin kinase (EC 2.7.1.26), encoded by WP_034528375.1.
- ATP + FMN + H+ => FAD + Diphosphate in the cytosol. FMN adenylyltransferase (EC 2.7.7.2), encoded by WP_034528375.1.
- FMN + H+ + NADH => Reduced FMN + NAD+ in the cytosol. FMN reductase (EC 1.5.1.42), encoded by WP_034526824.1.
- ATP + N Ribosylnicotinamide C11H15N2O5 => ADP + H+ + NMN in the cytosol. Ribosylnicotinamide kinase (EC 2.7.1.22), encoded by WP_081919858.1.
- D-Alanine + Pyridoxal 5'-phosphate => Pyridoxamine 5'-phosphate + Pyruvate in the cytosol. D-alanine transaminase, encoded by WP_034529527.1.
- H2O + Pyridoxamine 5'-phosphate => Phosphate + Pyridoxamine in the cytosol. Hypothetical enyme (EC 3.1.3.74), encoded by WP_034527984.1.
- ATP + Pyridoxamine => ADP + H+ + Pyridoxamine 5'-phosphate in the cytosol. Pyridoxamine kinase (EC 2.7.1.35), encoded by WP_051907143.1.
- H2O + O2 + Pyridoxamine 5'-phosphate => Hydrogen peroxide + Ammonium + Pyridoxal 5'-phosphate in the cytosol. Pyridoxamine 5'-phosphate oxidase (EC 1.4.3.5), no gene assigned.
- L-Alanine + Pyridoxal 5'-phosphate => Pyridoxamine 5'-phosphate + Pyruvate in the cytosol. Alanine transaminase, encoded by WP_034529527.1.
- H2O + Pyridoxal 5'-phosphate => Phosphate + Pyridoxal in the cytosol. Pyridoxal 5-phosphate phosphatase (EC 3.1.3.74), encoded by WP_034525775.1 or WP_034527984.1 or WP_034528263.1.
- ATP + Pyridoxal => ADP + H+ + Pyridoxal 5'-phosphate in the cytosol. Pyridoxal kinase (EC 2.7.1.35), encoded by WP_051907143.1.
- 2 [4Fe-4S] iron-sulfur cluster + 2 H+ + Hydrogen peroxide => 2 [3Fe-4S] damaged iron-sulfur cluster + 2 Fe3+ + 2 H2O in the cytosol. Iron-sulfur cluster damage (peroxide, spontaneous), spontaneous (no gene).
- [3Fe-4S] damaged iron-sulfur cluster + Fe2+ => [4Fe-4S] iron-sulfur cluster in the cytosol. Iron-sulfur cluster repair, no gene assigned.
- H2O + Pyridoxine 5'-phosphate => Phosphate + Pyridoxine in the cytosol. Pyridoxine 5-phosphate phosphatase (EC 3.1.3.74), encoded by WP_034527984.1 or WP_034528263.1.
- ATP + Pyridoxine => ADP + H+ + Pyridoxine 5'-phosphate in the cytosol. Pyridoxine kinase (EC 2.7.1.35), encoded by WP_051907143.1.

Genes: WP_034526565.1, WP_034526532.1, WP_034525652.1, WP_034529527.1, WP_034525803.1, WP_034526680.1, WP_034527802.1, WP_051907109.1, WP_034526704.1, WP_034525705.1, WP_034528544.1, WP_034528375.1, WP_034526824.1, WP_034526629.1, WP_034528179.1, WP_034526130.1, WP_034526784.1, WP_034526809.1, WP_034528719.1, WP_034527984.1, WP_034527720.1, WP_034528699.1, WP_034528968.1, WP_034526133.1, WP_034528344.1, WP_034525682.1, WP_034529454.1, WP_034528263.1, WP_034527260.1, WP_034525569.1, WP_034526274.1, WP_051907143.1, WP_034525775.1, WP_081919858.1, WP_034527807.1, WP_034526807.1